Organism: Beauveria bassiana ARSEF 2860. Proteins placed by automatic annotation (unreviewed entries).

Member: gamma-glutamyltransferase (EC 2.3.2.2); glutathione gamma-glutamate hydrolase (EC 3.4.19.13). Genes: BBA_06332 (J5JGD6)
  an N-terminal (5-L-glutamyl)-[peptide] + an alpha-amino acid = 5-L-glutamyl amino acid + an N-terminal L-alpha-aminoacyl-[peptide] [RHEA:23904]
  glutathione + H2O = L-cysteinylglycine + L-glutamate [RHEA:28807]
  an S-substituted glutathione + H2O = an S-substituted L-cysteinylglycine + L-glutamate [RHEA:59468]
Member: glutathione gamma-glutamate hydrolase (EC 3.4.19.13); gamma-glutamyltransferase (EC 2.3.2.2). Genes: BBA_04223 (J4W9T4)
  glutathione + H2O = L-cysteinylglycine + L-glutamate [RHEA:28807]
  an S-substituted glutathione + H2O = an S-substituted L-cysteinylglycine + L-glutamate [RHEA:59468]
  an N-terminal (5-L-glutamyl)-[peptide] + an alpha-amino acid = 5-L-glutamyl amino acid + an N-terminal L-alpha-aminoacyl-[peptide] [RHEA:23904]

Pathway: glutathione metabolism (sulfur metabolism) in Beauveria bassiana ARSEF 2860.
